MapMan bin: Lipid metabolism > fatty acid biosynthesis > endoplasmic reticulum-localized fatty acid elongase (FAE) system > very long chain fatty acid elongation
Species: Fragaria vesca
Database: MapMan bin assignment (PLAZA 5.0)
Identifier: 5.1.6.2
Parent bin: Lipid metabolism > fatty acid biosynthesis > endoplasmic reticulum-localized fatty acid elongase (FAE) system
Child terms with annotated genes: Lipid metabolism > fatty acid biosynthesis > endoplasmic reticulum-localized fatty acid elongase (FAE) system > very long chain fatty acid elongation > catalytic protein (CER2) (3)

Lipid metabolism > fatty acid biosynthesis > endoplasmic reticulum-localized fatty acid elongase (FAE) system > very long chain fatty acid elongation > catalytic protein (CER2) (3):
FvH4_4g13360, FvH4_5g34840, FvH4_5g34850
